Organism: Camphora micrantha. Proteins placed by automatic annotation (unreviewed entries).

Member: trehalose-phosphatase (EC 3.1.3.12). Genes: CKAN_01285000 (A0A3S3MHU9), CKAN_01558100 (A0A3S3NU90), CKAN_00582000 (A0A3S3Q2C3), CKAN_02223600 (A0A3S3QZB4), CKAN_01895900 (A0A3S4PFV2), CKAN_00700100 (A0A443NIY0), CKAN_01644300 (A0A443P9P8), CKAN_01831500 (A0A443PEQ1), CKAN_02587500 (A0A443Q0G1)
  alpha,alpha-trehalose 6-phosphate + H2O = alpha,alpha-trehalose + phosphate [RHEA:23420]

Pathway: trehalose biosynthesis (glycan biosynthesis) in Camphora micrantha.
